Organism: Scutellaria baicalensis. Proteins placed by automatic annotation (unreviewed entries).

Other members. Genes: CHS (B2BH31), CHI (G3CRC0), O22122, CHS-P (O48564), CHS-C (Q9LRB2), CHS-1 (A0A146AUS0), CHS-2 (A0A146AUT1)

Pathway: flavonoid biosynthesis (secondary metabolite biosynthesis) in Scutellaria baicalensis.
